Glyoxylate and dicarboxylate metabolism - Bifidobacterium dentium Bd1
KEGG pathway bde00630
Organism: Bifidobacterium dentium Bd1 (Prokaryotes > Bacteria > Actinomycetota > Bifidobacterium)
Derived from the reference map by orthology, which does not show that the pathway is active here.
Class: Metabolism > Carbohydrate metabolism

[Reactions]
  Propanoyl-CoA => (S)-Methylmalonyl-CoA. ATP + Propanoyl-CoA + HCO3- <=> ADP + Orthophosphate + (S)-Methylmalonyl-CoA (R01859, EC 6.4.1.3). Catalysed by propionyl-CoA carboxylase beta subunit: accD (BDP_0361); acetyl-CoA/propionyl-CoA/long-chain acyl-CoA carboxylase, biotin carboxylase, biotin carboxyl carrier protein: BDP_0107, accC (BDP_0360).
  2-Phosphoglycolate => Glycolate. 2-Phosphoglycolate + H2O <=> Glycolate + Orthophosphate (R01334, EC 3.1.3.18). Catalysed by phosphoglycolate phosphatase: BDP_1158.
  Glycine => L-Serine. 5,10-Methylenetetrahydrofolate + Glycine + H2O <=> Tetrahydrofolate + L-Serine (R00945, EC 2.1.2.1). Catalysed by glycine hydroxymethyltransferase: BDP_1264.
  Glycine => Ammonia. Glycine + Tetrahydrofolate + NAD+ <=> 5,10-Methylenetetrahydrofolate + Ammonia + CO2 + NADH + H+ (R01221, EC 1.4.1.27). Catalysed by dihydrolipoyl dehydrogenase: pdhD (BDP_1305); glycine cleavage system H protein: gcvH (BDP_1808).
  Acetyl-CoA + Oxaloacetate <=> Citrate. Citrate + CoA <=> Acetyl-CoA + H2O + Oxaloacetate (R00351, EC 2.3.3.1). Catalysed by citrate synthase: gltA (BDP_0635).
  Citrate <=> cis-Aconitate. Citrate <=> cis-Aconitate + H2O (R01325, EC 4.2.1.3). Catalysed by aconitate hydratase A / 2-methylisocitrate dehydratase: acn (BDP_1445).
  cis-Aconitate <=> Isocitrate. Isocitrate <=> cis-Aconitate + H2O (R01900, EC 4.2.1.3). Catalysed by aconitate hydratase A / 2-methylisocitrate dehydratase: acn.
  Oxalyl-CoA => Formyl-CoA. Oxalyl-CoA <=> Formyl-CoA + CO2 (R01908, EC 4.1.1.8). Catalysed by oxalyl-CoA decarboxylase: oxc (BDP_1966).
  Formyl-CoA => Oxalyl-CoA + Formate. Formyl-CoA + Oxalate <=> Formate + Oxalyl-CoA (R07290, EC 2.8.3.16). Catalysed by formyl-CoA transferase: frc (BDP_1963).
  L-Glutamate => L-Glutamine. ATP + L-Glutamate + Ammonia <=> ADP + Orthophosphate + L-Glutamine (R00253, EC 6.3.1.2). Catalysed by glutamine synthetase: glnA1 (BDP_1308), glnA2 (BDP_1564).
  D-Glycerate => 2-Phospho-D-glycerate. D-Glycerate + ATP <=> 2-Phospho-D-glycerate + ADP (R08572, EC 2.7.1.165). Catalysed by glycerate 2-kinase: glxK (BDP_1377).
  Ethylene glycol <=> Glycolaldehyde. Ethylene glycol + NAD+ <=> Glycolaldehyde + NADH + H+ (R01781, EC 1.1.1.77). Catalysed by lactaldehyde reductase: fucO (BDP_0538).
